Organism: Thermanaerosceptrum fracticalcis. Proteins placed by automatic annotation (unreviewed entries).

Sub-pathway: prephenate from chorismate
Step 1 of 1: chorismate mutase (EC 5.4.99.5). Genes: aroH (BR63_04220, A0A7G6E0I7)
  chorismate = prephenate [RHEA:13897]

Pathway: prephenate biosynthesis (metabolic intermediate biosynthesis) in Thermanaerosceptrum fracticalcis.
